Organism: Idiomarina seosinensis. Proteins placed by automatic annotation (unreviewed entries).

Sub-pathway: IMP from 5-formamido-1-(5-phospho-D-ribosyl)imidazole-4-carboxamide
Step 1 of 1: IMP cyclohydrolase (EC 3.5.4.10); phosphoribosylaminoimidazolecarboxamide formyltransferase (EC 2.1.2.3). Genes: purH (CWI81_12120, A0A432Z797)
  IMP + H2O = 5-formamido-1-(5-phospho-D-ribosyl)imidazole-4-carboxamide [RHEA:18445]
  (6R)-10-formyltetrahydrofolate + 5-amino-1-(5-phospho-beta-D-ribosyl)imidazole-4-carboxamide = 5-formamido-1-(5-phospho-D-ribosyl)imidazole-4-carboxamide + (6S)-5,6,7,8-tetrahydrofolate [RHEA:22192]

Sub-pathway: N(1)-(5-phospho-D-ribosyl)glycinamide from 5-phospho-alpha-D-ribose 1-diphosphate
Step 1 of 2: amidophosphoribosyltransferase (EC 2.4.2.14). Genes: purF (CWI81_01265, A0A432ZGW1)
  5-phospho-beta-D-ribosylamine + L-glutamate + diphosphate = 5-phospho-alpha-D-ribose 1-diphosphate + L-glutamine + H2O [RHEA:14905]
Step 2 of 2: phosphoribosylamine--glycine ligase (EC 6.3.4.13). Genes: purD (CWI81_12110, A0A432Z769)
  5-phospho-beta-D-ribosylamine + glycine + ATP = N(1)-(5-phospho-beta-D-ribosyl)glycinamide + ADP + phosphate + H(+) [RHEA:17453]

Sub-pathway: N(2)-formyl-N(1)-(5-phospho-D-ribosyl)glycinamide from N(1)-(5-phospho-D-ribosyl)glycinamide (10-formyl THF route)
Step 1 of 1: phosphoribosylglycinamide formyltransferase 1 (EC 2.1.2.2). Genes: purN (CWI81_05265, A0A432ZIU9)
  N(1)-(5-phospho-beta-D-ribosyl)glycinamide + (6R)-10-formyltetrahydrofolate = N(2)-formyl-N(1)-(5-phospho-beta-D-ribosyl)glycinamide + (6S)-5,6,7,8-tetrahydrofolate + H(+) [RHEA:15053]

Sub-pathway: 5-amino-1-(5-phospho-D-ribosyl)imidazole from N(2)-formyl-N(1)-(5-phospho-D-ribosyl)glycinamide
Step 1 of 2: phosphoribosylformylglycinamidine synthase (EC 6.3.5.3). Genes: purL (CWI81_06400, A0A432ZCQ8)
  N(2)-formyl-N(1)-(5-phospho-beta-D-ribosyl)glycinamide + L-glutamine + ATP + H2O = 2-formamido-N(1)-(5-O-phospho-beta-D-ribosyl)acetamidine + L-glutamate + ADP + phosphate + H(+) [RHEA:17129]
Step 2 of 2: phosphoribosylformylglycinamidine cyclo-ligase (EC 6.3.3.1). Genes: purM (CWI81_05260, A0A432ZJ83)
  2-formamido-N(1)-(5-O-phospho-beta-D-ribosyl)acetamidine + ATP = 5-amino-1-(5-phospho-beta-D-ribosyl)imidazole + ADP + phosphate + H(+) [RHEA:23032]

Sub-pathway: 5-amino-1-(5-phospho-D-ribosyl)imidazole-4-carboxylate from 5-amino-1-(5-phospho-D-ribosyl)imidazole (N5-CAIR route)
Step 1 of 2: 5-(carboxyamino)imidazole ribonucleotide synthase (EC 6.3.4.18). Genes: purK (CWI81_08760, A0A432ZE06)
  5-amino-1-(5-phospho-beta-D-ribosyl)imidazole + hydrogencarbonate + ATP = 5-carboxyamino-1-(5-phospho-D-ribosyl)imidazole + ADP + phosphate + 2 H(+) [RHEA:19317]
Step 2 of 2: 5-(carboxyamino)imidazole ribonucleotide mutase (EC 5.4.99.18). Genes: purE (CWI81_08765, A0A432ZE59)
  5-carboxyamino-1-(5-phospho-D-ribosyl)imidazole + H(+) = 5-amino-1-(5-phospho-D-ribosyl)imidazole-4-carboxylate [RHEA:13193]

Sub-pathway: 5-amino-1-(5-phospho-D-ribosyl)imidazole-4-carboxamide from 5-amino-1-(5-phospho-D-ribosyl)imidazole-4-carboxylate
Step 1 of 2: phosphoribosylaminoimidazolesuccinocarboxamide synthase (EC 6.3.2.6). Genes: purC (CWI81_04490, A0A432ZKI4)
  5-amino-1-(5-phospho-D-ribosyl)imidazole-4-carboxylate + L-aspartate + ATP = (2S)-2-[5-amino-1-(5-phospho-beta-D-ribosyl)imidazole-4-carboxamido]succinate + ADP + phosphate + 2 H(+) [RHEA:22628]
Step 2 of 2: adenylosuccinate lyase (EC 4.3.2.2). Genes: CWI81_03695 (A0A432ZJC7)
  (2S)-2-[5-amino-1-(5-phospho-beta-D-ribosyl)imidazole-4-carboxamido]succinate = 5-amino-1-(5-phospho-beta-D-ribosyl)imidazole-4-carboxamide + fumarate [RHEA:23920]
  N(6)-(1,2-dicarboxyethyl)-AMP = fumarate + AMP [RHEA:16853]

Pathway: IMP biosynthesis via de novo pathway (purine metabolism) in Idiomarina seosinensis.
